Organism: Nitrosomonas nitrosa. Proteins placed by automatic annotation (unreviewed entries).

Sub-pathway: dimethylallyl diphosphate from (2E)-4-hydroxy-3-methylbutenyl diphosphate
Step 1 of 1: 4-hydroxy-3-methylbut-2-enyl diphosphate reductase (EC 1.17.7.4). Genes: ispH (SAMN05421880_10837, A0A1I4NL84)
  isopentenyl diphosphate + 2 oxidized [2Fe-2S]-[ferredoxin] + H2O = (2E)-4-hydroxy-3-methylbut-2-enyl diphosphate + 2 reduced [2Fe-2S]-[ferredoxin] + 2 H(+) [RHEA:24488]
  dimethylallyl diphosphate + 2 oxidized [2Fe-2S]-[ferredoxin] + H2O = (2E)-4-hydroxy-3-methylbut-2-enyl diphosphate + 2 reduced [2Fe-2S]-[ferredoxin] + 2 H(+) [RHEA:24825]

Pathway: dimethylallyl diphosphate biosynthesis (isoprenoid biosynthesis) in Nitrosomonas nitrosa.
